Pathway: Xylene degradation - Alcaligenes sp. NLF5-7
KEGG pathway alcn00622
Organism: Alcaligenes sp. NLF5-7 (Prokaryotes > Bacteria > Betaproteobacteria > Alcaligenes)
The steps and any description are KEGG's general ones. This genome's genes are matched to them by orthology.
Only part of this genome's gene assignments is listed here.
Class: Metabolism > Xenobiotics biodegradation and metabolism

Benzoate degradation, benzoate => catechol / methylbenzoate => methylcatechol (module M00551, complete in this genome)
Step 1: Benzoate => (1R,6S)-1,6-Dihydroxycyclohexa-2,4-diene-1-carboxylate. Benzoate + NADH + H+ + Oxygen <=> (1R,6S)-1,6-Dihydroxycyclohexa-2,4-diene-1-carboxylate + NAD+ (R05621, EC 1.14.12.10). Catalysed by benzoate/toluate 1,2-dioxygenase subunit beta: benB (MID00_18835); benzoate/toluate 1,2-dioxygenase reductase component: benC (MID00_18830).
Step 2: (1R,6S)-1,6-Dihydroxycyclohexa-2,4-diene-1-carboxylate => Catechol. (1R,6S)-1,6-Dihydroxycyclohexa-2,4-diene-1-carboxylate + NAD+ <=> Catechol + NADH + CO2 + H+ (R00813, EC 1.3.1.25). Catalysed by dihydroxycyclohexadiene carboxylate dehydrogenase: MID00_18825.
Step 3: New starting compound: Toluate => cis-1,2-Dihydroxy-4-methylcyclohexa-3,5-diene-1-carboxylate. Toluate + Oxygen + NADH + H+ <=> cis-1,2-Dihydroxy-4-methylcyclohexa-3,5-diene-1-carboxylate + NAD+ (R05290, EC 1.14.12.-). Catalysed by benzoate/toluate 1,2-dioxygenase subunit beta: benB; benzoate/toluate 1,2-dioxygenase reductase component: benC.
Step 4: cis-1,2-Dihydroxy-4-methylcyclohexa-3,5-diene-1-carboxylate => 4-Methylcatechol. cis-1,2-Dihydroxy-4-methylcyclohexa-3,5-diene-1-carboxylate + NAD+ <=> 4-Methylcatechol + CO2 + NADH + H+ (R05292, EC 1.3.1.67). Catalysed by dihydroxycyclohexadiene carboxylate dehydrogenase: MID00_18825.
Step 5: New starting compound: o-Toluate => 1,2-Dihydroxy-6-methylcyclohexa-3,5-dienecarboxylate. o-Toluate + Oxygen + NADH + H+ <=> 1,2-Dihydroxy-6-methylcyclohexa-3,5-dienecarboxylate + NAD+ (R05428, EC 1.14.12.-). Catalysed by benzoate/toluate 1,2-dioxygenase subunit beta: benB; benzoate/toluate 1,2-dioxygenase reductase component: benC.
Step 6: 1,2-Dihydroxy-6-methylcyclohexa-3,5-dienecarboxylate => 2,3-Dihydroxytoluene. 1,2-Dihydroxy-6-methylcyclohexa-3,5-dienecarboxylate + NAD+ <=> 2,3-Dihydroxytoluene + NADH + CO2 + H+ (R05314, EC 1.3.1.68). Catalysed by dihydroxycyclohexadiene carboxylate dehydrogenase: MID00_18825.
Step 7: New starting compound: m-Methylbenzoate => 1,6-Dihydroxy-5-methylcyclohexa-2,4-dienecarboxylate. m-Methylbenzoate + NADH + Oxygen + H+ <=> 1,6-Dihydroxy-5-methylcyclohexa-2,4-dienecarboxylate + NAD+ (R05665, EC 1.14.12.-). Catalysed by benzoate/toluate 1,2-dioxygenase subunit beta: benB; benzoate/toluate 1,2-dioxygenase reductase component: benC.
Step 8: 1,6-Dihydroxy-5-methylcyclohexa-2,4-dienecarboxylate => 2,3-Dihydroxytoluene. 1,6-Dihydroxy-5-methylcyclohexa-2,4-dienecarboxylate + NAD+ <=> 2,3-Dihydroxytoluene + CO2 + NADH + H+ (R05309, EC 1.3.1.-). Catalysed by dihydroxycyclohexadiene carboxylate dehydrogenase: MID00_18825.

Further reactions
- 2-Hydroxy-2,4-pentadienoate => 4-Hydroxy-2-oxopentanoate. 2-Hydroxy-2,4-pentadienoate + H2O <=> 4-Hydroxy-2-oxopentanoate (R02601, EC 4.2.1.80). Catalysed by 2-keto-4-pentenoate hydratase: mhpD (MID00_13005).
- 4-Hydroxy-2-oxopentanoate => Pyruvate + Acetaldehyde. Acetaldehyde + Pyruvate <=> 4-Hydroxy-2-oxopentanoate (R00750, EC 4.1.3.39). Catalysed by 4-hydroxy 2-oxovalerate aldolase: dmpG (MID00_12995).
- 4-Methylcatechol => 2-Hydroxy-5-methyl-cis,cis-muconic semialdehyde. 4-Methylcatechol + Oxygen <=> 2-Hydroxy-5-methyl-cis,cis-muconic semialdehyde (R05295, EC 1.13.11.2). Catalysed by catechol 2,3-dioxygenase: MID00_18190.
- Toluate => cis-1,2-Dihydroxy-4-methylcyclohexa-3,5-diene-1-carboxylate. Toluate + Oxygen + NADPH + H+ <=> cis-1,2-Dihydroxy-4-methylcyclohexa-3,5-diene-1-carboxylate + NADP+ (R05291, EC 1.14.12.-). Catalysed by benzoate/toluate 1,2-dioxygenase subunit beta: benB; benzoate/toluate 1,2-dioxygenase reductase component: benC.
- cis-1,2-Dihydroxy-4-methylcyclohexa-3,5-diene-1-carboxylate => 4-Methylcatechol. cis-1,2-Dihydroxy-4-methylcyclohexa-3,5-diene-1-carboxylate + NADP+ <=> 4-Methylcatechol + CO2 + NADPH + H+ (R05293, EC 1.3.1.67). Catalysed by dihydroxycyclohexadiene carboxylate dehydrogenase: MID00_18825.
- 2,3-Dihydroxytoluene => 2-Hydroxy-6-keto-2,4-heptadienoate. 2,3-Dihydroxytoluene + Oxygen <=> 2-Hydroxy-6-keto-2,4-heptadienoate (R04089, EC 1.13.11.2). Catalysed by catechol 2,3-dioxygenase: MID00_18190.

Modules complete in this genome
- Benzoate degradation, benzoate => catechol / methylbenzoate => methylcatechol (M00551)
